TRNA-queuosine biosynthesis in Chromatocurvus halotolerans

Class: tRNA modification. Proteins placed by automatic annotation (unreviewed entries).

Member: tRNA-guanosine(34) preQ1 transglycosylase (EC 2.4.2.29). Genes: tgt (EV688_101384, A0A4R2L061)
  7-aminomethyl-7-carbaguanine + guanosine(34) in tRNA = 7-aminomethyl-7-carbaguanosine(34) in tRNA + guanine [RHEA:24104]
Member: S-adenosylmethionine:tRNA ribosyltransferase-isomerase (EC 2.4.99.17). Genes: queA (EV688_101385, A0A4R2L7C0)
  7-aminomethyl-7-carbaguanosine(34) in tRNA + S-adenosyl-L-methionine = epoxyqueuosine(34) in tRNA + adenine + L-methionine + 2 H(+) [RHEA:32155]
Member: epoxyqueuosine reductase (EC 1.17.99.6). Genes: queG (EV688_11240, A0A4R2KKY3)
  epoxyqueuosine(34) in tRNA + AH2 = queuosine(34) in tRNA + A + H2O [RHEA:32159]
